EMBL GEMs Flavobacterium fontis DSM 25660: Anaplerotic Reactions
Organism: Flavobacterium fontis DSM 25660
5 reactions and 6 genes.
The model file names no subsystems; reactions are grouped by the subsystem or pathway that their identifiers have in BiGG, VMH, KEGG or MetaCyc, so a group may be only a fragment of its pathway.

reaction | equation | compartment | EC | gene rule | PMID
ME2: Malic enzyme (NADP) | L-Malate + Nicotinamide adenine dinucleotide phosphate => CO2 + Nicotinamide adenine dinucleotide phosphate - reduced + Pyruvate | cytosol | 1.1.1.40 | WP_073363459.1 | -
PPA: Inorganic diphosphatase | H2O + Diphosphate => H+ + 2 Phosphate | cytosol | 3.6.1.1 | WP_073361527.1 or WP_073361574.1 or WP_073365380.1 | -
PPA2: Inorganic triphosphatase | H2O + Inorganic triphosphate => H+ + Phosphate + Diphosphate | cytosol | 3.6.1.25 | WP_073361574.1 or WP_073365380.1 | -
PPC: Phosphoenolpyruvate carboxylase | CO2 + H2O + Phosphoenolpyruvate => H+ + Oxaloacetate + Phosphate | cytosol | 4.1.1.31 | WP_073362415.1 | -
PPCK: Phosphoenolpyruvate carboxykinase | ATP + Oxaloacetate => ADP + CO2 + Phosphoenolpyruvate | cytosol | 4.1.1.49 | WP_073360878.1 | -

Genes: WP_073363459.1, WP_073361527.1, WP_073361574.1, WP_073365380.1, WP_073362415.1, WP_073360878.1